Hopanoid biosynthesis in Bradyrhizobium centrolobii

Class: Secondary metabolite biosynthesis. Proteins placed by automatic annotation (unreviewed entries).

Other members. Genes: AYJ54_18280 (A0A176YKM3)
